Propanoate metabolism in Monosiga brevicollis MX1
Subsystem of Path2Models BMID000000140887, a genome-scale metabolic model of Monosiga brevicollis MX1. It holds 19 reactions and 18 genes.
The model assigns no subsystems; reactions are grouped by the KEGG pathway of their KEGG reaction, so a group may be only a fragment of its pathway. Arrows are two-way because the pipeline did not curate directions.

reaction | equation | compartment | EC | gene rule | PMID
MNXR341_i: Acetyl-CoA:acetyl-CoA C-acetyltransferase | CoA + acetoacetyl-CoA(4-) ⇌ 2 acetyl-CoA(4-) | intracellular | 2.3.1.16, 2.3.1.9 | MONBRDRAFT_32674 | -
MNXR3607_i: 3-Oxopropanoate:NAD+ oxidoreductase (decarboxylating, CoA-acetylating) | CoA + 3-oxopropanoate + NAD(+) ⇌ NADH(2-) + CO(2) + acetyl-CoA(4-) | intracellular | 1.2.1.-, 1.2.1.18, 1.2.1.27 | MONBRDRAFT_37029 | -
MNXR5704_i: 3-Oxopropanoate:NADP+ oxidoreductase (decarboxylating, CoA-acetylating) | CO(2) + acetyl-CoA(4-) + NADPH ⇌ CoA + 3-oxopropanoate + NADP(+) | intracellular | 1.2.1.-, 1.2.1.18 | MONBRDRAFT_37029 | -
MNXR8994_i: 3-oxopropanoate:NADP+ oxidoreductase (CoA-malonylating) | H(+) + malonyl-CoA(5-) + NADPH ⇌ CoA + 3-oxopropanoate + NADP(+) | intracellular | 1.2.1.-, 1.2.1.18, 1.2.1.75 | MONBRDRAFT_37029 | -
MNXR358_i: Acetyl-CoA:carbon-dioxide ligase (ADP-forming) | H(+) + malonyl-CoA(5-) + ADP + phosphate ⇌ acetyl-CoA(4-) + ATP + bicarbonate | intracellular | 6.4.1.2 | MONBRDRAFT_10823 | -
MNXR4384_i: Propanoyl-CoA:carbon-dioxide ligase (ADP-forming) | H(+) + (S)-methylmalonyl-CoA(5-) + ADP + phosphate ⇌ ATP + bicarbonate + propionyl-CoA(4-) | intracellular | 6.4.1.3 | MONBRDRAFT_17922 or MONBRDRAFT_37408 | -
MNXR3609_i: (S)-Methylmalonate semialdehyde:NAD+ oxidoreductase (CoA-propanoylating) | CoA + NAD(+) + (S)-methylmalonate semialdehyde ⇌ NADH(2-) + CO(2) + propionyl-CoA(4-) | intracellular | 1.2.1.27 | MONBRDRAFT_37029 | -
MNXR472_i: Acetoacetate carboxy-lyase (acetone-forming) | H(+) + acetoacetate ⇌ CO(2) + acetone | intracellular | 4.1.1.4 | MONBRDRAFT_29605 | -
MNXR15324_i: 3-Oxopropanoate:NAD+ oxidoreductase (decarboxylating, CoA-acetylating) | H(+) + NADH(2-) + (R)-methylmalonyl-CoA(5-) ⇌ CoA + NAD(+) + (S)-methylmalonate semialdehyde | intracellular | 1.2.1.18 | MONBRDRAFT_37029 | -
MNXR96_i: 2-Hydroxybutyrate:NAD+ oxidoreductase | H(+) + NADH(2-) + 2-oxobutanoate ⇌ 2-hydroxybutyrate + NAD(+) | intracellular | 1.1.1.27 | MONBRDRAFT_32392 | -
MNXR5630_i: Propionyladenylate:CoA propionyltransferase | H(+) + AMP + propionyl-CoA(4-) ⇌ CoA + propanoyl-AMP(1-) | intracellular | 6.2.1.1, 6.2.1.17 | MONBRDRAFT_13263 or MONBRDRAFT_20111 | -
MNXR5887_i: ATP:propanoate adenylyltransferase | H(+) + ATP + propionate ⇌ diphosphate(3-) + propanoyl-AMP(1-) | intracellular | 2.8.3.1, 6.2.1.1, 6.2.1.17 | MONBRDRAFT_13263 or MONBRDRAFT_20111 | -
MNXR59645_i: Propanoyl-CoA:(acceptor) 2,3-oxidoreductase | Electron-transferring flavoprotein + propionyl-CoA(4-) ⇌ a reduced electron-transfer flavoprotein + acryloyl-CoA(4-) | intracellular | 1.3.8.7, 1.3.99.3 | MONBRDRAFT_38510 | -
MNXR4458_i: 3-Hydroxypropionyl-CoA hydro-lyase | H2O + acryloyl-CoA(4-) ⇌ 3-hydroxypropanoyl-CoA(4-) | intracellular | 4.2.1.116, 4.2.1.17 | MONBRDRAFT_10361 or MONBRDRAFT_18132 | -
MNXR160_i: R03158 | H(+) + CoA + 3-hydroxypropanoate ⇌ 3-hydroxypropanoyl-CoA(4-) + H2O | intracellular | 3.1.2.4 | MONBRDRAFT_33402 | -
MNXR4958_i: Succinate:CoA ligase (ADP-forming) | ADP + phosphate + succinyl-CoA(5-) ⇌ CoA + succinate(2-) + ATP | intracellular | 6.2.1.4, 6.2.1.5 | MONBRDRAFT_16401 or MONBRDRAFT_20070 or MONBRDRAFT_21309 | -
MNXR55927_i: Succinate:CoA ligase (GDP-forming) | H(+) + CoA + succinate(2-) + GTP ⇌ GDP(2-) + phosphate + succinyl-CoA(5-) | intracellular | 6.2.1.4 | MONBRDRAFT_16401 or MONBRDRAFT_20070 or MONBRDRAFT_21309 | -
MNXR3604_i: (R)-Methylmalonyl-CoA CoA-carbonylmutase | succinyl-CoA(5-) ⇌ (R)-methylmalonyl-CoA(5-) | intracellular | 5.4.99.2 | MONBRDRAFT_34490 | -
MNXR3601_i: Methylmalonyl-CoA epimerase | (R)-methylmalonyl-CoA(5-) ⇌ (S)-methylmalonyl-CoA(5-) | intracellular | 5.1.99.1 | MONBRDRAFT_14532 | -